Organism: Sutcliffiella cohnii DSM 6307, genome GCF_002250055.1 (Bacilli); 6 of 8 orthologous groups of one pathway present.

- UbiE, Ubiquinone/menaquinone biosynthesis C-methylase UbiE/MenG (COG2226): BC6307_RS00730 (WP_066416274.1, 245 aa), BC6307_RS01370 (WP_066413928.1, 203 aa), BC6307_RS06445 (WP_066417061.1, 260 aa), BC6307_RS08050 (WP_066411467.1, 259 aa), BC6307_RS08110 (WP_066411435.1, 249 aa), BC6307_RS08270 (WP_066411359.1, 254 aa), BC6307_RS09430 (WP_066412666.1, 208 aa), BC6307_RS10320 (WP_066414269.1, 254 aa), BC6307_RS10760 (WP_066417353.1, 215 aa), BC6307_RS10805 (WP_066417380.1, 227 aa), BC6307_RS11330 (WP_066420679.1, 233 aa), BC6307_RS13665 (WP_066416877.1, 237 aa), BC6307_RS15940 (WP_066414841.1, 213 aa), BC6307_RS21600 (WP_066421823.1, 250 aa)
- CypX, Cytochrome P450 (COG2124; EC 1.14.14.46): BC6307_RS01025 (WP_066421320.1, 402 aa), BC6307_RS15075 (WP_066416436.1, 449 aa)
  a C2-C8-saturated long-chain fatty acyl-[ACP] + 2 reduced [flavodoxin] + 3 O2 = 6-carboxyhexanoyl-[ACP] + a fatty aldehyde + 2 oxidized [flavodoxin] + 3 H2O + 3 H(+)
- BioF, 7-keto-8-aminopelargonate synthetase (COG0156; EC 2.3.1.47): BC6307_RS02615 (WP_066420318.1, 396 aa)
  6-carboxyhexanoyl-[ACP] + L-alanine + H(+) = (8S)-8-amino-7-oxononanoate + holo-[ACP] + CO2
- BioA, Adenosylmethionine-8-amino-7-oxononanoate aminotransferase (COG0161; EC 2.6.1.62): BC6307_RS05670 (WP_066418729.1, 453 aa), BC6307_RS10975 (WP_066419658.1, 447 aa), BC6307_RS16020 (WP_174522364.1, 452 aa), BC6307_RS20665 (WP_157729295.1, 429 aa)
  (8S)-8-amino-7-oxononanoate + S-adenosyl-L-methionine = S-adenosyl-4-methylsulfanyl-2-oxobutanoate + (7R,8S)-7,8-diammoniononanoate
- BioB, Biotin synthase (COG0502; EC 2.8.1.6): BC6307_RS24070 (WP_066419791.1, 337 aa)
  (4R,5S)-dethiobiotin + (sulfur carrier)-SH + 2 reduced [2Fe-2S]-[ferredoxin] + 2 S-adenosyl-L-methionine = (sulfur carrier)-H + biotin + 2 5'-deoxyadenosine + 2 L-methionine + 2 oxidized [2Fe-2S]-[ferredoxin]
- BirA2, Biotin-protein ligase (COG0340; EC 6.3.4.15): BC6307_RS13500 (WP_066416812.1, 328 aa)
  biotin + L-lysyl-[protein] + ATP = N(6)-biotinyl-L-lysyl-[protein] + AMP + diphosphate + H(+)
Not found in this genome: BioW (COG1424), BioD (COG0132)

Pathway or system: Biotin biosynthesis.
